Tyms
Organism: Rattus norvegicus (translated from human by orthology)
Identifier: P45352
Protein name: Thymidylate synthase

Regulation collected from pathway and interaction resources:
1. Csnk2a1 (Casein kinase II subunit alpha) acts on Tyms [PhosphoSite, iPTMnet; PMID 20199796, 20430630]
2. E2f3 activates Tyms [ACSN, Wang; PMID 10733529, 15574595]
3. Signalling regulators without a cited paper, each inhibits Tyms: Ccn1, Kcnmb2, Ppp1ca, Ppp3ca, Prkg1 [KEGG]; Sall1 [Wang]
4. Signalling regulators without a cited paper, each acts on Tyms: Csnk2a2 [PhosphoSite, iPTMnet]
5. Signalling regulators without a cited paper, each activates Tyms: Erbb2, Ifng, Tfdp1, Tfdp2 [Wang]; Htr2a, Prkaca, Prkca [KEGG]
6. A0A0G2JTJ9 induces transcription of Tyms [ExTRI, GEREDB, GOA, NTNU.Curated, TRRUST, DoRothEA confidence D; PMID 10970859, 12089154, 16973241, 19622726]
7. Sp1 (Transcription factor Sp1) induces transcription of Tyms [DoRothEA-A, ExTRI, HTRI, HTRIdb, NTNU.Curated, TRRUST, DoRothEA confidence A; PMID 10875244, 11855856, 9218479]
8. Myc (Myc proto-oncogene protein) induces transcription of Tyms [DoRothEA-A, HTRI, HTRIdb, RegNetwork, SIGNOR, TFactS, TRED, DoRothEA confidence A; PMID 12747840, 18677108]
9. Tp53 (Cellular tumor antigen p53) represses transcription of Tyms [ExTRI, GEREDB, PAZAR, RegNetwork, TRED, TRRUST, DoRothEA confidence A; PMID 21351099, 9260894]
10. Chd8 (ATP-dependent chromatin remodeler CHD8) induces transcription of Tyms [SIGNOR, TRRUST; PMID 19255092]
11. E2f4 induces transcription of Tyms [DoRothEA-A, HTRI, HTRIdb, PAZAR, ReMap, RegNetwork, TRED, DoRothEA confidence A; PMID 11799066]
12. Esr1 induces transcription of Tyms [DoRothEA-A, HTRI, HTRIdb, TRRUST, DoRothEA confidence A; PMID 10875244]
13. Nfe2 induces transcription of Tyms [ExTRI, NTNU.Curated; PMID 8920981]
14. Tfdp1 induces transcription of Tyms [ARACNe-GTEx, SIGNOR, TRRUST, DoRothEA confidence A; PMID 14618416]
15. Ybx1 represses transcription of Tyms [SIGNOR, TRRUST, DoRothEA confidence D; PMID 17072343]
16. Ybx1l1 represses transcription of Tyms [SIGNOR, TRRUST, DoRothEA confidence D; PMID 17072343]
17. Binding partners, no direction known: Tyms [HINT, HPRD; PMID 11316879, 11329255, 11697906, 18370400, 20151707, 21206062, 21795601, 25423174, 27010513, 28580921, 28634233, 30935102, 30959951, 30987202, 31172516, 31536894, 33923290, 36475542, 8845352]